MapMan bin: RNA biosynthesis > transcriptional regulation > C2C2 transcription factor superfamily > transcription factor (DOF)
Species: Olea europaea
Database: MapMan bin assignment (PLAZA 5.0)
Identifier: 15.5.1.5
Parent bin: RNA biosynthesis > transcriptional regulation > C2C2 transcription factor superfamily

Genes assigned to this bin (53):
Oeu002092.1, Oeu002136.1, Oeu003808.1, Oeu003911.1, Oeu004885.1, Oeu004890.1, Oeu004964.1, Oeu004984.1, Oeu005921.1, Oeu007713.1, Oeu010751.1, Oeu012259.1, Oeu015423.1, Oeu017116.1, Oeu017719.1, Oeu019467.1, Oeu022049.1, Oeu022050.2, Oeu022270.1, Oeu022766.1, Oeu023671.1, Oeu024355.1, Oeu028649.1, Oeu031135.1, Oeu031941.1,
Oeu032329.1, Oeu032935.1, Oeu032971.1, Oeu035511.1, Oeu036157.1, Oeu037045.1, Oeu038532.1, Oeu038944.1, Oeu039921.1, Oeu041074.1, Oeu041729.1, Oeu042946.1, Oeu043709.1, Oeu043810.1, Oeu046008.1, Oeu047006.1, Oeu047289.1, Oeu047445.1, Oeu048982.1, Oeu049234.1, Oeu052805.1, Oeu054867.1, Oeu056096.1, Oeu056097.1, Oeu057255.1,
Oeu060032.1, Oeu064789.1, Oeu064790.1
